Phenylalanine, tyrosine and tryptophan biosynthesis - Candidatus Izimoplasma sp. HR1
KEGG pathway mbj00400
Organism: Candidatus Izimoplasma sp. HR1 (Prokaryotes > Bacteria > Mycoplasmatota > Izemoplasma)
Projected from a reference pathway through KEGG orthologs, so not all of it need apply to this organism.
Class: Metabolism > Amino acid metabolism

[Shikimate pathway, phosphoenolpyruvate + erythrose-4P => chorismate (module M00022, partly present)]
1) Phosphoenolpyruvate + D-Erythrose 4-phosphate => 2-Dehydro-3-deoxy-D-arabino-heptonate 7-phosphate. Phosphoenolpyruvate + D-Erythrose 4-phosphate + H2O <=> 2-Dehydro-3-deoxy-D-arabino-heptonate 7-phosphate + Orthophosphate (R01826, EC 2.5.1.54). Catalysed by 3-deoxy-7-phosphoheptulonate synthase: aroF (KQ51_00399).
2) 2-Dehydro-3-deoxy-D-arabino-heptonate 7-phosphate => 3-Dehydroquinate. 2-Dehydro-3-deoxy-D-arabino-heptonate 7-phosphate <=> 3-Dehydroquinate + Orthophosphate (R03083, EC 4.2.3.4). Catalysed by 3-dehydroquinate synthase: aroB (KQ51_00404).
3) 3-Dehydroquinate <=> 3-Dehydroshikimate. 3-Dehydroquinate <=> 3-Dehydroshikimate + H2O (R03084, EC 4.2.1.10). Catalysed by 3-dehydroquinate dehydratase II: yqhS (KQ51_00400).
4) 3-Dehydroshikimate <=> Shikimate. Reaction R02413. No gene is listed for this step.
5) Shikimate => Shikimate 3-phosphate. Reaction R02412. No gene is listed for this step.
6) Shikimate 3-phosphate <=> 5-O-(1-Carboxyvinyl)-3-phosphoshikimate. Phosphoenolpyruvate + Shikimate 3-phosphate <=> Orthophosphate + 5-O-(1-Carboxyvinyl)-3-phosphoshikimate (R03460, EC 2.5.1.19). Catalysed by 3-phosphoshikimate 1-carboxyvinyltransferase: aroA (KQ51_00405).
7) 5-O-(1-Carboxyvinyl)-3-phosphoshikimate => Chorismate. 5-O-(1-Carboxyvinyl)-3-phosphoshikimate <=> Chorismate + Orthophosphate (R01714, EC 4.2.3.5). Catalysed by chorismate synthase: aroC (KQ51_00403).

[Further reactions]
  Indoleglycerol phosphate <=> L-Tryptophan. L-Serine + Indoleglycerol phosphate <=> L-Tryptophan + D-Glyceraldehyde 3-phosphate + H2O (R02722, EC 4.2.1.20). Catalysed by tryptophan synthase beta chain: trpB_2 (KQ51_00773).
  Prephenate => Phenylpyruvate. Prephenate <=> Phenylpyruvate + H2O + CO2 (R01373, EC 4.2.1.51). Catalysed by prephenate dehydratase: pheA_1 (KQ51_00194), pheA_2 (KQ51_01466).
  Phenylpyruvate <=> L-Phenylalanine. L-Phenylalanine + 2-Oxoglutarate <=> Phenylpyruvate + L-Glutamate (R00694, EC 2.6.1.1). Catalysed by aspartate aminotransferase: aruH (KQ51_01034).
  Prephenate <=> 3-(4-Hydroxyphenyl)pyruvate. Prephenate + NAD+ <=> 3-(4-Hydroxyphenyl)pyruvate + CO2 + NADH + H+ (R01728, EC 1.3.1.12). Catalysed by prephenate dehydrogenase: KQ51_00406.
  3-(4-Hydroxyphenyl)pyruvate <=> L-Tyrosine. L-Tyrosine + 2-Oxoglutarate <=> 3-(4-Hydroxyphenyl)pyruvate + L-Glutamate (R00734, EC 2.6.1.1). Catalysed by aspartate aminotransferase: aruH.
  L-Arogenate => L-Phenylalanine. L-Arogenate <=> L-Phenylalanine + H2O + CO2 (R00691, EC 4.2.1.51). Catalysed by prephenate dehydratase: pheA_1, pheA_2.
  Indoleglycerol phosphate <=> Indole. Indoleglycerol phosphate <=> Indole + D-Glyceraldehyde 3-phosphate (R02340, EC 4.2.1.20). Catalysed by tryptophan synthase beta chain: trpB_2.
  Indole => L-Tryptophan. L-Serine + Indole <=> L-Tryptophan + H2O (R00674, EC 4.2.1.20). Catalysed by tryptophan synthase beta chain: trpB_2.
